# NOTCH2
Organism: Homo sapiens
Evidence: text mining, prediction, high-throughput screens or automatic expansion of pathway diagrams; not curated as such by hand
Identifier: Q04721
Protein name: Neurogenic locus notch homolog protein 2

Text-mined or predicted regulation:
1. CDK1 (Cyclin-dependent kinase 1) acts on NOTCH2 [NetworKIN; PMID 17570479]
2. CDK2 (Cyclin-dependent kinase 2) acts on NOTCH2 [NetworKIN; PMID 17570479]
3. MAPK14 (Mitogen-activated protein kinase 14) acts on NOTCH2 [NetworKIN; PMID 17570479]
4. PRKCA (Protein kinase C alpha type) acts on NOTCH2 [NetworKIN; PMID 17570479]
5. FOS (Protein c-Fos) induces transcription of NOTCH2 [ExTRI, GEREDB; PMID 12208848, 20876509]
6. HES1 (Transcription factor HES-1) induces transcription of NOTCH2 [ExTRI; PMID 22172337, 23037857]
7. RBPJ (Recombining binding protein suppressor of hairless) induces transcription of NOTCH2 [ExTRI; PMID 19147558, 9032325]
8. FOSL1 (Fos-related antigen 1) induces transcription of NOTCH2 [ExTRI; PMID 12208848]
9. GATA3 (Trans-acting T-cell-specific transcription factor GATA-3) induces transcription of NOTCH2 [ExTRI, PAZAR, DoRothEA confidence D; PMID 18499801]
10. HEY1 (Hairy/enhancer-of-split related with YRPW motif protein 1) induces transcription of NOTCH2 [ExTRI; PMID 22172337]
11. IRF4 (Interferon regulatory factor 4) induces transcription of NOTCH2 [ExTRI; PMID 24323359]
12. PAX6 (Paired box protein Pax-6) induces transcription of NOTCH2 [ExTRI; PMID 11866432]
13. PROP1 (Homeobox protein prophet of Pit-1) induces transcription of NOTCH2 [ExTRI, GEREDB; PMID 14732396]
14. TP53 (Cellular tumor antigen p53) regulates transcription of NOTCH2 [PAZAR, DoRothEA confidence D; PMID 21394211]
15. Transcription factors without a cited paper, each regulates transcription of NOTCH2: CEBPA, EGR1, ETS1, FOXA1, FOXP1, HNF4A, MITF, RUNX1, SPI1, STAT1, TFAP2C [PAZAR, DoRothEA confidence D]; CTCF [ARACNe-GTEx, PAZAR, DoRothEA confidence D]
16. Phosphorylation at Thr1808 by GSK3B [KEA; PMID 17570479]; CDK1 [KEA; PMID 17570479]; MAPK14 [KEA; PMID 17570479]
17. Phosphorylation at Ser2070 by CDK2 [KEA; PMID 17570479]